LPS lipid A biosynthesis in Cyclobacterium marinum DSM 745

Class: Bacterial outer membrane biogenesis. Proteins placed by automatic annotation (unreviewed entries).

Member: UDP-3-O-(3-hydroxymyristoyl)glucosamine N-acyltransferase (EC 2.3.1.191). Genes: lpxD (Cycma_0923, G0J4N0)
  a UDP-3-O-[(3R)-3-hydroxyacyl]-alpha-D-glucosamine + a (3R)-hydroxyacyl-[ACP] = a UDP-2-N,3-O-bis[(3R)-3-hydroxyacyl]-alpha-D-glucosamine + holo-[ACP] + H(+) [RHEA:53836]
